A KEGG organism pathway
Organism: Proteus mirabilis BB2000 (Prokaryotes > Bacteria > Enterobacteria > Proteus)
Projected from a reference pathway through KEGG orthologs, so not all of it need apply to this organism.

Reaction sequence 1
1) L-Glutamine => Carbamoyl phosphate. 2 ATP + L-Glutamine + HCO3- + H2O <=> 2 ADP + Orthophosphate + L-Glutamate + Carbamoyl phosphate (R00575, EC 6.3.5.5). Catalysed by carbamoyl-phosphate synthase large subunit: carB (BB2000_0187); carbamoyl-phosphate synthase small subunit: carA (BB2000_0186).
2) Carbamoyl phosphate => N-Carbamoyl-L-aspartate. Carbamoyl phosphate + L-Aspartate <=> Orthophosphate + N-Carbamoyl-L-aspartate (R01397, EC 2.1.3.2). Catalysed by aspartate carbamoyltransferase catalytic subunit: pyrB (BB2000_3495); aspartate carbamoyltransferase regulatory subunit: pyrI (BB2000_3494).
3) N-Carbamoyl-L-aspartate <=> (S)-Dihydroorotate. (S)-Dihydroorotate + H2O <=> N-Carbamoyl-L-aspartate (R01993, EC 3.5.2.3). Catalysed by dihydroorotase: pyrC (BB2000_1778).
4) (S)-Dihydroorotate <=> Orotate. (S)-Dihydroorotate + Quinone <=> Orotate + Hydroquinone (R01868, EC 1.3.5.2). Catalysed by dihydroorotate dehydrogenase: pyrD (BB2000_0839).
5) Orotate + 5-Phospho-alpha-D-ribose 1-diphosphate <=> Orotidine 5'-phosphate. Orotidine 5'-phosphate + Diphosphate <=> Orotate + 5-Phospho-alpha-D-ribose 1-diphosphate (R01870, EC 2.4.2.10). Catalysed by orotate phosphoribosyltransferase: pyrE (BB2000_3162).
6) Orotidine 5'-phosphate => UMP. Orotidine 5'-phosphate <=> UMP + CO2 (R00965, EC 4.1.1.23). Catalysed by orotidine-5'-phosphate decarboxylase: pyrF (BB2000_1333).

Reaction sequence 2
1) UDP => dUDP. dUDP + Thioredoxin disulfide + H2O <=> Thioredoxin + UDP (R02018, EC 1.17.4.1). Catalysed by ribonucleoside-diphosphate reductase alpha chain: nrdE (BB2000_0559), nrdA (BB2000_1841); ribonucleoside-diphosphate reductase beta chain: nrdB (BB2000_1842), nrdF (BB2000_0558).
2) dUDP <=> dUTP. ATP + dUDP <=> ADP + dUTP (R02331, EC 2.7.4.6). Catalysed by nucleoside-diphosphate kinase: ndk (BB2000_1965).
3) dUTP => dUMP. dUTP + H2O <=> dUMP + Diphosphate (R02100, EC 3.6.1.23). Catalysed by dUTP diphosphatase: dut (BB2000_3164).
4) dUMP => dTMP. dUMP + 5,10-Methylenetetrahydrofolate <=> Dihydrofolate + dTMP (R02101, EC 2.1.1.45). Catalysed by thymidylate synthase: thyA (BB2000_2457).
5) dTMP => dTDP. ATP + dTMP <=> ADP + dTDP (R02094, EC 2.7.4.9). Catalysed by dTMP kinase: tmk (BB2000_0984).
6) dTDP <=> dTTP. ATP + dTDP <=> ADP + dTTP (R02093, EC 2.7.4.6). Catalysed by nucleoside-diphosphate kinase: ndk.

Reaction sequence 3
1) UMP <=> UDP. ATP + UMP <=> ADP + UDP (R00158, EC 2.7.4.22). Catalysed by uridylate kinase: pyrH (BB2000_2420).
2) UDP <=> UTP. ATP + UDP <=> ADP + UTP (R00156, EC 2.7.4.6). Catalysed by nucleoside-diphosphate kinase: ndk.
3) UTP => CTP. ATP + UTP + Ammonia <=> ADP + Orthophosphate + CTP (R00571, EC 6.3.4.2). Catalysed by CTP synthase: pyrG (BB2000_0370). Alternatively: ATP + UTP + L-Glutamine + H2O <=> ADP + Orthophosphate + CTP + L-Glutamate (R00573, EC 6.3.4.2). Catalysed by CTP synthase: pyrG.
4) CTP <=> CDP. ATP + CDP <=> ADP + CTP (R00570, EC 2.7.4.6). Catalysed by nucleoside-diphosphate kinase: ndk.

Reaction sequence 4
1) ADP => dADP. dADP + Thioredoxin disulfide + H2O <=> Thioredoxin + ADP (R02017, EC 1.17.4.1). Catalysed by ribonucleoside-diphosphate reductase alpha chain: nrdE, nrdA; ribonucleoside-diphosphate reductase beta chain: nrdB, nrdF.
2) dADP => dATP. ATP + dADP <=> ADP + dATP (R01137, EC 2.7.4.6). Catalysed by nucleoside-diphosphate kinase: ndk.
3) New starting compound: GDP => dGDP. dGDP + Thioredoxin disulfide + H2O <=> GDP + Thioredoxin (R02019, EC 1.17.4.1). Catalysed by ribonucleoside-diphosphate reductase alpha chain: nrdE, nrdA; ribonucleoside-diphosphate reductase beta chain: nrdB, nrdF.
4) dGDP => dGTP. ATP + dGDP <=> ADP + dGTP (R01857, EC 2.7.4.6). Catalysed by nucleoside-diphosphate kinase: ndk.
5) New starting compound: CDP => dCDP. dCDP + Thioredoxin disulfide + H2O <=> Thioredoxin + CDP (R02024, EC 1.17.4.1). Catalysed by ribonucleoside-diphosphate reductase alpha chain: nrdE, nrdA; ribonucleoside-diphosphate reductase beta chain: nrdB, nrdF.
6) dCDP <=> dCTP. ATP + dCDP <=> ADP + dCTP (R02326, EC 2.7.4.6). Catalysed by nucleoside-diphosphate kinase: ndk.
7) New starting compound: UDP => dUDP. Reaction R02018 (nrdE, nrdA, nrdB, nrdF), as in step 1 of reaction sequence 2.
8) dUDP <=> dUTP. Reaction R02331 (ndk), as in step 2 of reaction sequence 2.

Further reactions
- 3-Ureidopropionate => beta-Alanine. 3-Ureidopropionate + H2O <=> beta-Alanine + CO2 + Ammonia (R00905, EC 3.5.1.6). Catalysed by beta-ureidopropionase / N-carbamoyl-L-amino-acid hydrolase: BB2000_0435.
- (R)-3-Ureidoisobutyrate => (R)-3-Amino-2-methylpropanoate. (R)-3-Ureidoisobutyrate + H2O <=> (R)-3-Amino-2-methylpropanoate + CO2 + Ammonia (R04666, EC 3.5.1.6). Catalysed by beta-ureidopropionase / N-carbamoyl-L-amino-acid hydrolase: BB2000_0435.
- 3-Oxopropanoate => 3-Hydroxypropanoate. 3-Hydroxypropanoate + NADP+ <=> 3-Oxopropanoate + NADPH + H+ (R09289, EC 1.1.1.-). Catalysed by 3-hydroxy acid dehydrogenase / malonic semialdehyde reductase: ydfG (BB2000_1307).
- Uracil => UMP. UMP + Diphosphate <=> Uracil + 5-Phospho-alpha-D-ribose 1-diphosphate (R00966, EC 2.4.2.9). Catalysed by uracil phosphoribosyltransferase: upp (BB2000_1662).
- UMP => Uridine. UMP + H2O <=> Uridine + Orthophosphate (R00963, EC 3.1.3.5). Catalysed by 5'-nucleotidase: BB2000_0213; 5'/3'-nucleotidase: surE (BB2000_2370); 5'-nucleotidase / UDP-sugar diphosphatase: ushA (BB2000_2311).
- Uridine => UMP. ATP + Uridine <=> ADP + UMP (R00964, EC 2.7.1.48). Catalysed by uridine kinase: udk (BB2000_0720), BB2000_1019.
- UMP => Uracil. UMP + H2O <=> Uracil + D-Ribose 5-phosphate (R12955, EC 3.2.2.10). Catalysed by pyrimidine/purine-5'-nucleotide nucleosidase: BB2000_2435.
- Uridine => UMP. UTP + Uridine <=> UDP + UMP (R00967). Catalysed by uridine kinase: udk, BB2000_1019.
- Uridine => UMP. GTP + Uridine <=> GDP + UMP (R00968, EC 2.7.1.48). Catalysed by uridine kinase: udk, BB2000_1019.
- Uridine => UMP. ITP + Uridine <=> IDP + UMP (R00970). Catalysed by uridine kinase: udk, BB2000_1019.
- Uridine <=> Uracil. Uridine + Orthophosphate <=> Uracil + alpha-D-Ribose 1-phosphate (R01876, EC 2.4.2.3). Catalysed by uridine phosphorylase: udp (BB2000_3537).
- Uridine => UMP. dGTP + Uridine <=> dGDP + UMP (R01880). Catalysed by uridine kinase: udk, BB2000_1019.
- Uridine => UMP. dTTP + Uridine <=> dTDP + UMP (R02097). Catalysed by uridine kinase: udk, BB2000_1019.
- Uridine => UMP. dCTP + Uridine <=> dCDP + UMP (R02327). Catalysed by uridine kinase: udk, BB2000_1019.
- Uridine => UMP. dUTP + Uridine <=> dUDP + UMP (R02332). Catalysed by uridine kinase: udk, BB2000_1019.
- dUMP => dUDP. ATP + dUMP <=> ADP + dUDP (R02098, EC 2.7.4.9). Catalysed by dTMP kinase: tmk.
- dUMP => Deoxyuridine. dUMP + H2O <=> Deoxyuridine + Orthophosphate (R02102, EC 3.1.3.5, 3.1.3.89). Catalysed by 5'-nucleotidase: BB2000_0213; 5'/3'-nucleotidase: surE; 5'-deoxynucleotidase: BB2000_1872; 5'-nucleotidase / UDP-sugar diphosphatase: ushA.
- Deoxyuridine => dUMP. ATP + Deoxyuridine <=> ADP + dUMP (R02099, EC 2.7.1.21). Catalysed by thymidine kinase: tdk (BB2000_1519).
- Deoxyuridine <=> Uracil. Deoxyuridine + Orthophosphate <=> Uracil + 2-Deoxy-D-ribose 1-phosphate (R02484, EC 2.4.2.3, 2.4.2.4). Catalysed by uridine phosphorylase: udp; thymidine phosphorylase: deoA (BB2000_2552).
- dTMP => Thymidine. dTMP + H2O <=> Thymidine + Orthophosphate (R01569, EC 3.1.3.5, 3.1.3.89). Catalysed by 5'-nucleotidase: BB2000_0213; 5'/3'-nucleotidase: surE; 5'-deoxynucleotidase: BB2000_1872; 5'-nucleotidase / UDP-sugar diphosphatase: ushA.
- Thymidine => dTMP. ATP + Thymidine <=> ADP + dTMP (R01567, EC 2.7.1.21). Catalysed by thymidine kinase: tdk.
- dTMP => Thymine. dTMP + H2O <=> Thymine + 2-Deoxy-D-ribose 1-phosphate (R12956, EC 3.2.2.10). Catalysed by pyrimidine/purine-5'-nucleotide nucleosidase: BB2000_2435.
- Thymidine <=> Thymine + 2-Deoxy-D-ribose 1-phosphate. Thymidine + Orthophosphate <=> Thymine + 2-Deoxy-D-ribose 1-phosphate (R01570, EC 2.4.2.4). Catalysed by thymidine phosphorylase: deoA.
- dTTP => dTMP. dTTP + H2O <=> dTMP + Diphosphate (R11323, EC 3.6.1.9, 3.6.1.-). Catalysed by nucleoside triphosphate diphosphatase: mazG (BB2000_0369); nucleoside triphosphate pyrophosphatase: BB2000_0077.
- UTP => UMP. UTP + H2O <=> UMP + Diphosphate (R00662, EC 3.6.1.9, 3.6.1.-). Catalysed by nucleoside triphosphate diphosphatase: mazG; nucleoside triphosphate pyrophosphatase: BB2000_0077.
- UTP => dUTP. UTP + Formate <=> dUTP + CO2 + H2O (R11635, EC 1.1.98.6). Catalysed by ribonucleoside-triphosphate reductase (formate): nrdD (BB2000_3492).
- CTP => CMP. CTP + H2O <=> CMP + Diphosphate (R00515, EC 3.6.1.9, 3.6.1.-). Catalysed by nucleoside triphosphate diphosphatase: mazG; nucleoside triphosphate pyrophosphatase: BB2000_0077.
- CMP => Cytosine. CMP + H2O <=> Cytosine + D-Ribose 5-phosphate (R00510, EC 3.2.2.10). Catalysed by pyrimidine/purine-5'-nucleotide nucleosidase: BB2000_2435.
- Cytosine => Uracil. Cytosine + H2O <=> Uracil + Ammonia (R00974, EC 3.5.4.1). Catalysed by cytosine/creatinine deaminase: codA (BB2000_1486).
- Cytidine => CMP. ATP + Cytidine <=> ADP + CMP (R00513, EC 2.7.1.48). Catalysed by uridine kinase: udk, BB2000_1019.
- CMP => Cytidine. CMP + H2O <=> Cytidine + Orthophosphate (R00511, EC 3.1.3.5). Catalysed by 5'-nucleotidase: BB2000_0213; 5'/3'-nucleotidase: surE; 5'-nucleotidase / UDP-sugar diphosphatase: ushA.
- Cytidine => CMP. UTP + Cytidine <=> UDP + CMP (R00516). Catalysed by uridine kinase: udk, BB2000_1019.
- CMP <=> CDP. ATP + CMP <=> ADP + CDP (R00512, EC 2.7.4.25). Catalysed by CMP/dCMP kinase: cmk (BB2000_0785).
- dCMP => Deoxycytidine. dCMP + H2O <=> Deoxycytidine + Orthophosphate (R01664, EC 3.1.3.5, 3.1.3.89). Catalysed by 5'-nucleotidase: BB2000_0213; 5'/3'-nucleotidase: surE; 5'-deoxynucleotidase: BB2000_1872; 5'-nucleotidase / UDP-sugar diphosphatase: ushA.
- dCMP <=> dCDP. ATP + dCMP <=> ADP + dCDP (R01665, EC 2.7.4.25). Catalysed by CMP/dCMP kinase: cmk.
- 2'-Deoxy-5-hydroxymethylcytidine-5'-diphosphate => 2'-Deoxy-5-hydroxymethylcytidine-5'-triphosphate. 2'-Deoxy-5-hydroxymethylcytidine-5'-diphosphate + ATP <=> 2'-Deoxy-5-hydroxymethylcytidine-5'-triphosphate + ADP (R00139, EC 2.7.4.6). Catalysed by nucleoside-diphosphate kinase: ndk.
- Deoxycytidine => Deoxyuridine. Deoxycytidine + H2O <=> Deoxyuridine + Ammonia (R02485, EC 3.5.4.5). Catalysed by cytidine deaminase: cdd (BB2000_0715).
- dCTP => dUTP. dCTP + H2O <=> dUTP + Ammonia (R02325, EC 3.5.4.13). Catalysed by dCTP deaminase: dcd (BB2000_0721).
- Cytidine => CMP. GTP + Cytidine <=> GDP + CMP (R00517, EC 2.7.1.48). Catalysed by uridine kinase: udk, BB2000_1019.
- Cytidine => CMP. dATP + Cytidine <=> dADP + CMP (R01548). Catalysed by uridine kinase: udk, BB2000_1019.
- Cytidine => Uridine. Cytidine + H2O <=> Uridine + Ammonia (R01878, EC 3.5.4.5). Catalysed by cytidine deaminase: cdd.
- Cytidine => CMP. dGTP + Cytidine <=> dGDP + CMP (R02091). Catalysed by uridine kinase: udk, BB2000_1019.
- Cytidine => CMP. dCTP + Cytidine <=> dCDP + CMP (R02371). Catalysed by uridine kinase: udk, BB2000_1019.
- Cytidine => CMP. dUTP + Cytidine <=> dUDP + CMP (R02372). Catalysed by uridine kinase: udk, BB2000_1019.
- CTP => dCTP. CTP + Formate <=> dCTP + CO2 + H2O (R11636, EC 1.1.98.6). Catalysed by ribonucleoside-triphosphate reductase (formate): nrdD.
- 5-Methylcytosine => Thymine. 5-Methylcytosine + H2O <=> Thymine + Ammonia (R01411, EC 3.5.4.1). Catalysed by cytosine/creatinine deaminase: codA.
- 2',3'-Cyclic UMP => 3'-UMP. 2',3'-Cyclic UMP + H2O <=> 3'-UMP (R03538, EC 3.1.4.16). Catalysed by 2',3'-cyclic-nucleotide 2'-phosphodiesterase / 3'-nucleotidase: cpdB (BB2000_0211).
- 3'-UMP => Uridine. 3'-UMP + H2O <=> Uridine + Orthophosphate (R01877, EC 3.1.3.6). Catalysed by 2',3'-cyclic-nucleotide 2'-phosphodiesterase / 3'-nucleotidase: cpdB; 5'/3'-nucleotidase: surE.
- 2',3'-Cyclic CMP => 3'-CMP. 2',3'-Cyclic CMP + H2O <=> 3'-CMP (R03929, EC 3.1.4.16). Catalysed by 2',3'-cyclic-nucleotide 2'-phosphodiesterase / 3'-nucleotidase: cpdB.
- 3'-CMP => Cytidine. 3'-CMP + H2O <=> Cytidine + Orthophosphate (R02370, EC 3.1.3.6). Catalysed by 2',3'-cyclic-nucleotide 2'-phosphodiesterase / 3'-nucleotidase: cpdB; 5'/3'-nucleotidase: surE.

Name of this pathway: Pyrimidine metabolism - Proteus mirabilis BB2000
KEGG pathway pmib00240
Class: Metabolism > Nucleotide metabolism

Modules complete in this genome
- De novo pyrimidine biosynthesis, glutamine (+ PRPP) => UMP (M00051)
- Pyrimidine ribonucleotide biosynthesis, UMP => UDP/UTP,CDP/CTP (M00052)
- Deoxyribonucleotide biosynthesis, ADP/GDP/CDP/UDP => dATP/dGTP/dCTP/dUTP (M00053)
- Pyrimidine deoxyribonucleotide biosynthesis, UDP => dTTP (M00938)
